One subsystem of EMBL GEMs Dyadobacter crusticola DSM 16708, a genome-scale metabolic model of Dyadobacter crusticola DSM 16708: 13 reactions and 8 genes.
The model file names no subsystems; reactions are grouped by the subsystem or pathway that their identifiers have in BiGG, VMH, KEGG or MetaCyc, so a group may be only a fragment of its pathway.

1. N-Acetylneuraminate pyruvate-lyase, EC 2.5.1.56
   N-Acetyl-D-mannosamine + H2O + Phosphoenolpyruvate → N-Acetylneuraminate + Phosphate  (cytosol)
   Genes: WP_031528196.1

2. Murein D,D-carboxypeptidase (murein5p3p) (periplasm), EC 3.4.16.4
   H2O + Two linked disacharide pentapeptide and tripeptide murein units (uncrosslinked, middle of chain) → D-Alanine + Two linked disacharide tetrapeptide and tripeptide murein units (uncrosslinked, middle of chain)  (periplasm)
   Genes: WP_031529167.1

3. Murein L,D-carboxypeptidase (murein4p3p) (periplasm), EC 3.4.17.13
   H2O + Two linked disacharide tetrapeptide and tripeptide murein units (uncrosslinked, middle of chain) → D-Alanine + Two linked disacharide tripeptide murein units (uncrosslinked, middle of chain)  (periplasm)

4. Murein polymerizing transglycosylase
   2 Undecaprenyl-diphospho-N-acetylmuramoyl-(N-acetylglucosamine)-L-ala-D-glu-meso-2,6-diaminopimeloyl-D-ala-D-ala [cytosol] → 2 H+ [cytosol] + 2 Undecaprenyl diphosphate [cytosol] + Two linked disacharide pentapeptide murein units (uncrosslinked, middle of chain) [periplasm]
   Genes: WP_031525681.1 or WP_031526111.1 or WP_031528492.1 or WP_031529453.1

5. Murein crosslinking transpeptidase 1A:(A2pm->D-ala) (periplasm)
   Two linked disacharide pentapeptide murein units (uncrosslinked, middle of chain) → D-Alanine + Two disacharide linked murein units, pentapeptide crosslinked tetrapeptide (A2pm->D-ala) (middle of chain)  (periplasm)
   Genes: WP_031525681.1 or WP_031530087.1

6. Murein D,D-carboxypeptidase (murein5px4p) (periplasm), EC 3.4.16.4
   H2O + Two disacharide linked murein units, pentapeptide crosslinked tetrapeptide (A2pm->D-ala) (middle of chain) → D-Alanine + Two disacharide linked murein units, tetrapeptide corsslinked tetrapeptide (A2pm->D-ala) (middle of chain)  (periplasm)
   Genes: WP_031529167.1

7. Murein crosslinking transpeptidase 1B:(A2pm->A2pm) (periplasm)
   Two linked disacharide pentapeptide murein units (uncrosslinked, middle of chain) → D-Alanyl-D-alanine + Two disacharide linked murein units, pentapeptide corsslinked tripeptide (A2pm->A2pm) (middle of chain)  (periplasm)
   Genes: WP_031525681.1 or WP_031530087.1

8. Murein D,D-carboxypeptidase (murein5p5p) (periplasm), EC 3.4.16.4
   H2O + Two linked disacharide pentapeptide murein units (uncrosslinked, middle of chain) → D-Alanine + Two linked disacharide pentapeptide and tetrapeptide murein units (uncrosslinked, middle of chain)  (periplasm)
   Genes: WP_031529167.1

9. Murein D,D-carboxypeptidase (murein5p4p) (periplasm), EC 3.4.16.4
   H2O + Two linked disacharide pentapeptide and tetrapeptide murein units (uncrosslinked, middle of chain) → D-Alanine + Two linked disacharide tetrapeptide murein units (uncrosslinked, middle of chain)  (periplasm)
   Genes: WP_031529167.1

10. Murein L,D-carboxypeptidase (murein4p4p) (periplasm), EC 3.4.17.13
   H2O + Two linked disacharide tetrapeptide murein units (uncrosslinked, middle of chain) → D-Alanine + Two linked disacharide tetrapeptide and tripeptide murein units (uncrosslinked, middle of chain)  (periplasm)

11. Murein polymerizing transglycosylase 2 (three linked units)
   Undecaprenyl-diphospho-N-acetylmuramoyl-(N-acetylglucosamine)-L-ala-D-glu-meso-2,6-diaminopimeloyl-D-ala-D-ala [cytosol] + Two linked disacharide pentapeptide murein units (uncrosslinked, middle of chain) [periplasm] → H+ [cytosol] + Undecaprenyl diphosphate [cytosol] + Three linked disacharide pentapeptide murein units (uncrosslinked, middle of chain) [periplasm]
   Genes: WP_031525681.1 or WP_031526590.1 or WP_031529453.1

12. Murein crosslinking transpeptidase 1A:(A2pm->D-ala) (periplasm)
   Three linked disacharide pentapeptide murein units (uncrosslinked, middle of chain) → 2 D-Alanine + Three disacharide linked murein units (pentapeptide crosslinked tetrapeptide (A2pm->D-ala) tetrapeptide corsslinked tetrapeptide (A2pm->D-ala)) (middle of chain)  (periplasm)
   Genes: WP_031525681.1 or WP_031530087.1

13. Murein D,D-carboxypeptidase (murein5px4px4p) (periplasm), EC 3.4.16.4
   H2O + Three disacharide linked murein units (pentapeptide crosslinked tetrapeptide (A2pm->D-ala) tetrapeptide corsslinked tetrapeptide (A2pm->D-ala)) (middle of chain) → D-Alanine + Three disacharide linked murein units (tetrapeptide crosslinked tetrapeptide (A2pm->D-ala) & tetrapeptide corsslinked tetrapeptide (A2pm->D-ala)) (middle of chain)  (periplasm)
   Genes: WP_031529167.1

Subsystem: Murein Biosynthesis